Monobactam biosynthesis - Nitratiruptor sp. SB155-2
KEGG pathway nis00261
Organism: Nitratiruptor sp. SB155-2 (Prokaryotes > Bacteria > Campylobacterota > Nitratiruptor)
Projected from a reference pathway through KEGG orthologs, so not all of it need apply to this organism.
Class: Metabolism > Biosynthesis of other secondary metabolites

Monobactams are beta-lactam antibiotics containing a monocyclic beta-lactam nucleus, which is structurally different from penicillin and cephalosporin core structures with another fused ring. This diagram shows biosynthesis of nocardicin A, a naturally occurring monobactam, via the pentapeptide formed by condensation of L-4-hydroxyphenylglycine (L-pHPG), L-arginine and L-serine. Other naturally occurring monobactams are also shown but the biosynthetic pathway is not yet fully characterized. Sulfazecin and other 3-aminomonobactamic acid derivatives are derived from serine or threonine, and tabtoxinine-beta-lactam is a phytotoxin. Aztreonam, a synthetic monobactam originally isolated as SQ 26,180 from Chromobacterium violaceum, is the first clinically used monobactam.

Reactions:
  L-Aspartate => 4-Phospho-L-aspartate. ATP + L-Aspartate <=> ADP + 4-Phospho-L-aspartate (R00480, EC 2.7.2.4). Catalysed by aspartate kinase: NIS_1140.
  Sulfate => Adenylyl sulfate. ATP + Sulfate <=> Diphosphate + Adenylyl sulfate (R00529, EC 2.7.7.4). Catalysed by sulfate adenylyltransferase: NIS_0593.
  Pyruvate + L-Aspartate 4-semialdehyde => (2S,4S)-4-Hydroxy-2,3,4,5-tetrahydrodipicolinate. L-Aspartate 4-semialdehyde + Pyruvate <=> (2S,4S)-4-Hydroxy-2,3,4,5-tetrahydrodipicolinate + H2O (R10147, EC 4.3.3.7). Catalysed by 4-hydroxy-tetrahydrodipicolinate synthase: dapA (NIS_0699).
  (2S,4S)-4-Hydroxy-2,3,4,5-tetrahydrodipicolinate => 2,3,4,5-Tetrahydrodipicolinate. 2,3,4,5-Tetrahydrodipicolinate + NAD+ + H2O <=> (2S,4S)-4-Hydroxy-2,3,4,5-tetrahydrodipicolinate + NADH + H+ (R04198, EC 1.17.1.8). Catalysed by 4-hydroxy-tetrahydrodipicolinate reductase: dapB (NIS_1548).
  (2S,4S)-4-Hydroxy-2,3,4,5-tetrahydrodipicolinate => 2,3,4,5-Tetrahydrodipicolinate. 2,3,4,5-Tetrahydrodipicolinate + NADP+ + H2O <=> (2S,4S)-4-Hydroxy-2,3,4,5-tetrahydrodipicolinate + NADPH + H+ (R04199, EC 1.17.1.8). Catalysed by 4-hydroxy-tetrahydrodipicolinate reductase: dapB.

Other genes on the map:
  NIS_0488: aspartate-semialdehyde dehydrogenase [K00133; EC 1.2.1.11]
